Photosynthesis > photophosphorylation > cytochrome b6/f complex > assembly > CCS cytochrome f/c6 maturation system (system II) > assembly factor (Ccs5/CcdA)
Gossypium hirsutum, MapMan bin assignment (PLAZA 5.0)

Identifier: 1.1.2.9.2.3
Parent bin: Photosynthesis > photophosphorylation > cytochrome b6/f complex > assembly > CCS cytochrome f/c6 maturation system (system II)

Genes assigned to this bin (2):
- Gohir.D13G148400
- Gohir.A13G143600
